Fatty acid degradation - Comamonas antarctica
KEGG pathway aant00071
Organism: Comamonas antarctica (Prokaryotes > Bacteria > Betaproteobacteria > Comamonas)
Derived from the reference map by orthology, which does not show that the pathway is active here.
Class: Metabolism > Lipid metabolism

beta-Oxidation (module M00087, complete in this genome)
Step 1: Palmitoyl-CoA => trans-Hexadec-2-enoyl-CoA. Palmitoyl-CoA + FAD <=> trans-Hexadec-2-enoyl-CoA + FADH2 (R01279, EC 1.3.8.7). Catalysed by acyl-CoA dehydrogenase: HUK68_07100, HUK68_08080, HUK68_09050, HUK68_20610, HUK68_20795.
Step 2: trans-Hexadec-2-enoyl-CoA <=> (S)-3-Hydroxyhexadecanoyl-CoA. (S)-3-Hydroxyhexadecanoyl-CoA <=> trans-Hexadec-2-enoyl-CoA + H2O (R04738, EC 4.2.1.17). Catalysed by enoyl-CoA hydratase: HUK68_02640.
Step 3: (S)-3-Hydroxyhexadecanoyl-CoA <=> 3-Oxopalmitoyl-CoA. (S)-3-Hydroxyhexadecanoyl-CoA + NAD+ <=> 3-Oxopalmitoyl-CoA + NADH + H+ (R04737, EC 1.1.1.35). Catalysed by 3-hydroxyacyl-CoA dehydrogenase: HUK68_02075, HUK68_08210, HUK68_08965, HUK68_19870.
Step 4: 3-Oxopalmitoyl-CoA <=> Tetradecanoyl-CoA + Acetyl-CoA. Tetradecanoyl-CoA + Acetyl-CoA <=> CoA + 3-Oxopalmitoyl-CoA (R03991, EC 2.3.1.16). Catalysed by acetyl-CoA acyltransferase: HUK68_02080, HUK68_08215, HUK68_08970, HUK68_19865.
Step 5: Tetradecanoyl-CoA => trans-Tetradec-2-enoyl-CoA. Tetradecanoyl-CoA + FAD <=> trans-Tetradec-2-enoyl-CoA + FADH2 (R03990, EC 1.3.8.7). Catalysed by acyl-CoA dehydrogenase: HUK68_07100, HUK68_08080, HUK68_09050, HUK68_20610, HUK68_20795.
Step 6: trans-Tetradec-2-enoyl-CoA <=> (S)-3-Hydroxytetradecanoyl-CoA. (S)-3-Hydroxytetradecanoyl-CoA <=> trans-Tetradec-2-enoyl-CoA + H2O (R04740, EC 4.2.1.17). Catalysed by enoyl-CoA hydratase: HUK68_02640.
Step 7: (S)-3-Hydroxytetradecanoyl-CoA <=> 3-Oxotetradecanoyl-CoA. (S)-3-Hydroxytetradecanoyl-CoA + NAD+ <=> 3-Oxotetradecanoyl-CoA + NADH (R04739, EC 1.1.1.35). Catalysed by 3-hydroxyacyl-CoA dehydrogenase: HUK68_02075, HUK68_08210, HUK68_08965, HUK68_19870.
Step 8: 3-Oxotetradecanoyl-CoA <=> Lauroyl-CoA + Acetyl-CoA. Lauroyl-CoA + Acetyl-CoA <=> CoA + 3-Oxotetradecanoyl-CoA (R03858, EC 2.3.1.16). Catalysed by acetyl-CoA acyltransferase: HUK68_02080, HUK68_08215, HUK68_08970, HUK68_19865.
Step 9: Lauroyl-CoA => 2-trans-Dodecenoyl-CoA. Lauroyl-CoA + FAD <=> 2-trans-Dodecenoyl-CoA + FADH2 (R03857, EC 1.3.8.7). Catalysed by acyl-CoA dehydrogenase: HUK68_07100, HUK68_08080, HUK68_09050, HUK68_20610, HUK68_20795.
Step 10: 2-trans-Dodecenoyl-CoA <=> (S)-3-Hydroxydodecanoyl-CoA. (S)-3-Hydroxydodecanoyl-CoA <=> 2-trans-Dodecenoyl-CoA + H2O (R04170, EC 4.2.1.17). Catalysed by enoyl-CoA hydratase: HUK68_02640.
Step 11: (S)-3-Hydroxydodecanoyl-CoA <=> 3-Oxododecanoyl-CoA. (S)-3-Hydroxydodecanoyl-CoA + NAD+ <=> 3-Oxododecanoyl-CoA + NADH + H+ (R04741, EC 1.1.1.35). Catalysed by 3-hydroxyacyl-CoA dehydrogenase: HUK68_02075, HUK68_08210, HUK68_08965, HUK68_19870.
Step 12: 3-Oxododecanoyl-CoA <=> Decanoyl-CoA + Acetyl-CoA. Decanoyl-CoA + Acetyl-CoA <=> CoA + 3-Oxododecanoyl-CoA (R04742, EC 2.3.1.16). Catalysed by acetyl-CoA acyltransferase: HUK68_02080, HUK68_08215, HUK68_08970, HUK68_19865.
Step 13: Decanoyl-CoA => trans-Dec-2-enoyl-CoA. Decanoyl-CoA + FAD <=> trans-Dec-2-enoyl-CoA + FADH2 (R04754, EC 1.3.8.7). Catalysed by acyl-CoA dehydrogenase: HUK68_07100, HUK68_08080, HUK68_09050, HUK68_20610, HUK68_20795.
Step 14: trans-Dec-2-enoyl-CoA <=> (S)-Hydroxydecanoyl-CoA. (S)-Hydroxydecanoyl-CoA <=> trans-Dec-2-enoyl-CoA + H2O (R04744, EC 4.2.1.17). Catalysed by enoyl-CoA hydratase: HUK68_02640.
Step 15: (S)-Hydroxydecanoyl-CoA <=> 3-Oxodecanoyl-CoA. (S)-Hydroxydecanoyl-CoA + NAD+ <=> 3-Oxodecanoyl-CoA + NADH + H+ (R04743, EC 1.1.1.35). Catalysed by 3-hydroxyacyl-CoA dehydrogenase: HUK68_02075, HUK68_08210, HUK68_08965, HUK68_19870.
Step 16: 3-Oxodecanoyl-CoA <=> Octanoyl-CoA + Acetyl-CoA. Octanoyl-CoA + Acetyl-CoA <=> CoA + 3-Oxodecanoyl-CoA (R03778, EC 2.3.1.16). Catalysed by acetyl-CoA acyltransferase: HUK68_02080, HUK68_08215, HUK68_08970, HUK68_19865.
Step 17: Octanoyl-CoA => trans-Oct-2-enoyl-CoA. Octanoyl-CoA + FAD <=> trans-Oct-2-enoyl-CoA + FADH2 (R03777, EC 1.3.8.7). Catalysed by acyl-CoA dehydrogenase: HUK68_07100, HUK68_08080, HUK68_09050, HUK68_20610, HUK68_20795.
Step 18: trans-Oct-2-enoyl-CoA <=> (S)-3-Hydroxyoctanoyl-CoA. (S)-3-Hydroxyoctanoyl-CoA <=> trans-Oct-2-enoyl-CoA + H2O (R04746, EC 4.2.1.17). Catalysed by enoyl-CoA hydratase: HUK68_02640.
Step 19: (S)-3-Hydroxyoctanoyl-CoA <=> 3-Oxooctanoyl-CoA. (S)-3-Hydroxyoctanoyl-CoA + NAD+ <=> 3-Oxooctanoyl-CoA + NADH + H+ (R04745, EC 1.1.1.35). Catalysed by 3-hydroxyacyl-CoA dehydrogenase: HUK68_02075, HUK68_08210, HUK68_08965, HUK68_19870.
Step 20: 3-Oxooctanoyl-CoA <=> Hexanoyl-CoA + Acetyl-CoA. Hexanoyl-CoA + Acetyl-CoA <=> CoA + 3-Oxooctanoyl-CoA (R04747, EC 2.3.1.16). Catalysed by acetyl-CoA acyltransferase: HUK68_02080, HUK68_08215, HUK68_08970, HUK68_19865.
Step 21: Hexanoyl-CoA => trans-Hex-2-enoyl-CoA. Hexanoyl-CoA + FAD <=> trans-Hex-2-enoyl-CoA + FADH2 (R04751, EC 1.3.8.1, 1.3.8.7). Catalysed by butyryl-CoA dehydrogenase: HUK68_16965; acyl-CoA dehydrogenase: HUK68_07100, HUK68_08080, HUK68_09050, HUK68_20610, HUK68_20795.
Step 22: trans-Hex-2-enoyl-CoA <=> (S)-Hydroxyhexanoyl-CoA. (S)-Hydroxyhexanoyl-CoA <=> trans-Hex-2-enoyl-CoA + H2O (R04749, EC 4.2.1.17). Catalysed by enoyl-CoA hydratase: HUK68_02640.
Step 23: (S)-Hydroxyhexanoyl-CoA <=> 3-Oxohexanoyl-CoA. (S)-Hydroxyhexanoyl-CoA + NAD+ <=> 3-Oxohexanoyl-CoA + NADH + H+ (R04748, EC 1.1.1.35). Catalysed by 3-hydroxyacyl-CoA dehydrogenase: HUK68_02075, HUK68_08210, HUK68_08965, HUK68_19870.
Step 24: 3-Oxohexanoyl-CoA <=> Butanoyl-CoA + Acetyl-CoA. Acetyl-CoA + Butanoyl-CoA <=> CoA + 3-Oxohexanoyl-CoA (R01177, EC 2.3.1.16, 2.3.1.9). Catalysed by acetyl-CoA C-acetyltransferase: HUK68_04035, HUK68_09550, HUK68_16980, HUK68_19040; acetyl-CoA acyltransferase: HUK68_02080, HUK68_08215, HUK68_08970, HUK68_19865.
Step 25: Butanoyl-CoA => Crotonoyl-CoA. Butanoyl-CoA + FAD <=> FADH2 + Crotonoyl-CoA (R01175, EC 1.3.8.1, 1.3.8.7). Catalysed by butyryl-CoA dehydrogenase: HUK68_16965; acyl-CoA dehydrogenase: HUK68_07100, HUK68_08080, HUK68_09050, HUK68_20610, HUK68_20795.
Step 26: Crotonoyl-CoA <=> (S)-3-Hydroxybutanoyl-CoA. (S)-3-Hydroxybutanoyl-CoA <=> Crotonoyl-CoA + H2O (R03026, EC 4.2.1.17). Catalysed by enoyl-CoA hydratase: HUK68_02640.
Step 27: (S)-3-Hydroxybutanoyl-CoA <=> Acetoacetyl-CoA. (S)-3-Hydroxybutanoyl-CoA + NAD+ <=> Acetoacetyl-CoA + NADH + H+ (R01975, EC 1.1.1.35). Catalysed by 3-hydroxyacyl-CoA dehydrogenase: HUK68_02075, HUK68_08210, HUK68_08965, HUK68_19870.
Step 28: Acetoacetyl-CoA <=> Acetyl-CoA. 2 Acetyl-CoA <=> CoA + Acetoacetyl-CoA (R00238, EC 2.3.1.16, 2.3.1.9). Catalysed by acetyl-CoA C-acetyltransferase: HUK68_04035, HUK68_09550, HUK68_16980, HUK68_19040; acetyl-CoA acyltransferase: HUK68_02080, HUK68_08215, HUK68_08970, HUK68_19865.

Further reactions
- Hexadecanoic acid <=> Palmitoyl-CoA. ATP + Hexadecanoic acid + CoA <=> AMP + Palmitoyl-CoA + Diphosphate (R01280, EC 6.2.1.3). Catalysed by long-chain-fatty-acid---CoA ligase: HUK68_00740, HUK68_01575, HUK68_01860, HUK68_04305, HUK68_19035.
- Glutaryl-CoA => Crotonoyl-CoA. Glutaryl-CoA + FAD <=> FADH2 + Crotonoyl-CoA + CO2 (R02487, EC 1.3.8.6). Catalysed by glutaryl-CoA dehydrogenase: HUK68_04070.
- Primary alcohol <=> Aldehyde. Primary alcohol + NAD+ <=> Aldehyde + NADH + H+ (R00623, EC 1.1.1.1). Catalysed by S-(hydroxymethyl)glutathione dehydrogenase / alcohol dehydrogenase: HUK68_10400, HUK68_20905.

Modules complete in this genome
- beta-Oxidation, acyl-CoA synthesis (M00086)
- beta-Oxidation (M00087)
